L-proline degradation into L-glutamate in Xenorhabdus japonica

Class: Amino-acid degradation. Proteins placed by automatic annotation (unreviewed entries).

Sub-pathway: L-glutamate from L-proline
Step 2 of 2: L-glutamate gamma-semialdehyde dehydrogenase (EC 1.2.1.88); proline dehydrogenase (EC 1.5.5.2). Genes: SAMN05421579_11269 (A0A1I5AK23)
  L-glutamate 5-semialdehyde + NAD(+) + H2O = L-glutamate + NADH + 2 H(+) [RHEA:30235]
  L-proline + a quinone = (S)-1-pyrroline-5-carboxylate + a quinol + H(+) [RHEA:23784]
